Thiamine diphosphate biosynthesis in Epilithonimonas lactis

Class: Cofactor biosynthesis. Proteins placed by automatic annotation (unreviewed entries).

Sub-pathway: thiamine diphosphate from thiamine phosphate
Step 1 of 1: thiamine-phosphate kinase (EC 2.7.4.16). Genes: thiL (IO89_03365, A0A085BMD7)
  thiamine phosphate + ATP = thiamine diphosphate + ADP [RHEA:15913]
